Organism: Rattus norvegicus (translated from human by orthology)
Evidence: text mining, prediction, high-throughput screens or automatic expansion of pathway diagrams; not curated as such by hand

Text-mined or predicted regulation:
- A6JJR8 acts on [this gene product] [NetworKIN; PMID 17570479]
- Cdk1 (Cyclin-dependent kinase 1) acts on [this gene product] [NetworKIN; PMID 17570479]
- Gsk3b acts on [this gene product] [NetworKIN; PMID 17570479]
- Transcription factors without a cited paper, each regulates transcription of [this gene product]: A0A8I5ZMQ8, E2f4, Egr1, Fos, Gata2, Gata3, Hnf4a, Runx1, Tal1, Tfap2c [PAZAR, DoRothEA confidence D]; A6JMJ5, A6KCI3, Zfp318 [ReMap, DoRothEA confidence D]; Ets1 [PAZAR, ReMap, DoRothEA confidence B]; Foxa1 [JASPAR, PAZAR, DoRothEA confidence C]; Foxk2, Zfx [JASPAR, ReMap, DoRothEA confidence C]; Nr2c2 [ARACNe-GTEx, ReMap, DoRothEA confidence C]; Nrf1, Six5 [ENCODE-proximal]

Target: Phf12
Identifier: A0A1W2Q657